One subsystem of AGORA2 Paenibacillus daejeonensis DSM 15491, a genome-scale metabolic model of Paenibacillus daejeonensis DSM 15491, version 2.01: 4 reactions and 5 genes.
Reactions are grouped by the subsystem they have in other AGORA2 strains.

reaction | equation | compartment | EC | gene rule | PMID
GTP Cyclohydrolase I | GTP + Water => 7,8-dihydroneopterin 3-triphosphate(4-) + Formate + proton | cytoplasm | 3.5.4.16 | 1122917.3.1653_1.peg | -
Tetrahydrobiopterin-4A-Carbinolamine Dehydratase | 4a-hydroxytetrahydrobiopterin => 6,7-dihydrobiopterin + Water | cytoplasm | - | g.29647.CDS.2175 | -
6, 7-Dihydropteridine Reductase | 6,7-dihydrobiopterin + proton + Nicotinamide adenine dinucleotide - reduced => Nicotinamide adenine dinucleotide + 5,6,7,8-tetrahydrobiopterin | cytoplasm | 1.5.1.34 | g.29647.CDS.5034 or g.29647.CDS.4721 or g.29647.CDS.5896 | -
NADPH:6, 7-Dihydropteridine Oxidoreductase Ec:1.5.1.34 | 6,7-dihydrobiopterin + proton + Nicotinamide adenine dinucleotide phosphate - reduced => Nicotinamide adenine dinucleotide phosphate + 5,6,7,8-tetrahydrobiopterin | cytoplasm | - | g.29647.CDS.5034 or g.29647.CDS.5896 or g.29647.CDS.4721 | -

Subsystem: Tetrahydrobiopterin metabolism